Organism: Ferrimonas aestuarii. Proteins placed by automatic annotation (unreviewed entries).

Member: phosphogluconate dehydratase (EC 4.2.1.12). Genes: edd (FCL42_16345, A0A4U1BPD7)
  6-phospho-D-gluconate = 2-dehydro-3-deoxy-6-phospho-D-gluconate + H2O [RHEA:17277]

Pathway: Entner-Doudoroff pathway (carbohydrate metabolism) in Ferrimonas aestuarii.
